7,8-dihydroneopterin triphosphate biosynthesis in Cryptotermes secundus

Class: Cofactor biosynthesis. Proteins placed by automatic annotation (unreviewed entries).

Other members. Genes: GCH1 (B7P43_G01313, A0A2J7REC0)
